A KEGG organism pathway
Organism: Azoarcus olearius BH72 (Prokaryotes > Bacteria > Betaproteobacteria > Azoarcus)
The steps and any description are KEGG's general ones. This genome's genes are matched to them by orthology.

[Reactions]
- L-Tyrosine <=> 3-(4-Hydroxyphenyl)pyruvate. L-Tyrosine + 2-Oxoglutarate <=> 3-(4-Hydroxyphenyl)pyruvate + L-Glutamate (R00734, EC 2.6.1.57, 2.6.1.9). Catalysed by histidinol-phosphate aminotransferase: hisC1 (azo1069), hisC2 (azo3348); aromatic-amino-acid transaminase: tyrB (azo1610).
- Prephenate => 3-(4-Hydroxyphenyl)pyruvate. Prephenate + NAD+ <=> 3-(4-Hydroxyphenyl)pyruvate + CO2 + NADH + H+ (R01728, EC 1.3.1.12). Catalysed by prephenate dehydrogenase: tyrA (azo1070).

This pathway is Novobiocin biosynthesis - Azoarcus olearius BH72.
KEGG pathway azo00401
Class: Metabolism > Biosynthesis of other secondary metabolites
